Sulfur relay system - Burkholderia ambifaria AMMD
KEGG pathway bam04122
Organism: Burkholderia ambifaria AMMD (Prokaryotes > Bacteria > Betaproteobacteria > Burkholderia)
The steps and any description are KEGG's general ones. This genome's genes are matched to them by orthology.
Class: Genetic Information Processing > Folding, sorting and degradation

## Interactions and regulation (reference wiring, genes placed by orthology)
  Key: -> activation, -| inhibition, => induced expression, =| repressed expression, --- binding, -+- dissociation, ..> indirect effect, -/- lost interaction, ... state change.
  Bamb_2163 [iscS]/Bamb_5203 [iscS] -> Bamb_3246 [TST]
  Bamb_2163 [iscS]/Bamb_5203 [iscS] -> Bamb_1314 [tusA]
  Bamb_1789 [moaD]/Bamb_4562 [moaD]/Bamb_5690 [moaD] --- Bamb_2914 [moeB]
  Bamb_1789 [moaD]/Bamb_4562 [moaD]/Bamb_5690 [moaD] -> Bamb_1788 [MOCS2B]/Bamb_5689 [MOCS2B]
  Bamb_2163 [iscS]/Bamb_5203 [iscS] -> Bamb_2914 [moeB]

## Genes
  Bamb_2163: cysteine desulfurase IscS [K04487; EC 2.8.1.7]
  Bamb_5203: aminotransferase, class V [K04487; EC 2.8.1.7]
  Bamb_3246: 3-mercaptopyruvate sulfurtransferase [K01011; EC 2.8.1.1, 2.8.1.2]
  Bamb_1314: SirA family protein [K04085; EC 2.8.1.-]
  Bamb_0591: tRNA (5-methylaminomethyl-2-thiouridylate)-methyltransferase [K00566; EC 2.8.1.13]
  Bamb_1788: molybdopterin synthase subunit MoaE [K03635; EC 2.8.1.12]
  Bamb_5689: molybdopterin biosynthesis MoaE [K03635; EC 2.8.1.12]
  Bamb_0985: GTP cyclohydrolase subunit MoaA [K03639; EC 4.1.99.22]
  Bamb_1702: conserved hypothetical protein [K03639; EC 4.1.99.22]
  Bamb_5688: GTP cyclohydrolase subunit MoaA [K03639; EC 4.1.99.22]
  Bamb_1789: molybdopterin synthase subunit MoaD [K03636]
  Bamb_4562: molybdopterin synthase subunit MoaD [K03636]
  Bamb_5690: molybdopterin synthase subunit MoaD [K03636]
  Bamb_2914: UBA/THIF-type NAD/FAD binding protein [K21029; EC 2.7.7.80]
  Bamb_2685: GTP cyclohydrolase subunit MoaC [K03637; EC 4.6.1.17]
  Bamb_0955: molybdopterin adenylyltransferase [K03831; EC 2.7.7.75]
  Bamb_0329: thiamine biosynthesis protein ThiS [K03154]
